UDP-N-acetyl-alpha-D-glucosamine biosynthesis in Odontophorus gujanensis

Class: Nucleotide-sugar biosynthesis. Proteins placed by automatic annotation (unreviewed entries).

Sub-pathway: N-acetyl-alpha-D-glucosamine 1-phosphate from alpha-D-glucosamine 6-phosphate (route I)
Step 1 of 2: glucosamine-phosphate N-acetyltransferase (EC 2.3.1.4). Genes: Gnpnat1 (ODOGUJ_R09754, A0A7K9Y1Y5)
  D-glucosamine 6-phosphate + acetyl-CoA = N-acetyl-D-glucosamine 6-phosphate + CoA + H(+) [RHEA:10292]
Step 2 of 2: phosphoacetylglucosamine mutase (EC 5.4.2.3). Genes: Pgm3 (ODOGUJ_R01987, A0A7K9YL33)
  N-acetyl-alpha-D-glucosamine 1-phosphate = N-acetyl-D-glucosamine 6-phosphate [RHEA:23804]

Sub-pathway: alpha-D-glucosamine 6-phosphate from D-fructose 6-phosphate
Step 1 of 1: glutamine--fructose-6-phosphate transaminase (isomerizing) (EC 2.6.1.16). Genes: Gfpt1 (ODOGUJ_R01792, A0A7K9Y9N3), Gfpt2 (ODOGUJ_R06095, A0A7K9YHN8)
  D-fructose 6-phosphate + L-glutamine = D-glucosamine 6-phosphate + L-glutamate [RHEA:13237]
